Organism: Gallibacterium genomosp. 3. Proteins placed by automatic annotation (unreviewed entries).

Other members. Genes: hpaC (QV01_06070, A0A1A7PTD4)

Pathway: 4-hydroxyphenylacetate degradation (aromatic compound metabolism) in Gallibacterium genomosp. 3.
